# Fatty acid degradation - Thalassospira indica
KEGG pathway tii00071
Organism: Thalassospira indica (Prokaryotes > Bacteria > Alphaproteobacteria > Thalassospira)
Genes are placed on KEGG's reference pathway by orthology. The organism may not use every step.
Only part of this genome's gene assignments is listed here.
Class: Metabolism > Lipid metabolism

## Reactions
- trans-Hexadec-2-enoyl-CoA <=> (S)-3-Hydroxyhexadecanoyl-CoA. (S)-3-Hydroxyhexadecanoyl-CoA <=> trans-Hexadec-2-enoyl-CoA + H2O (R04738, EC 4.2.1.17). Catalysed by enoyl-CoA hydratase: DY252_00605.
- (S)-3-Hydroxyhexadecanoyl-CoA <=> 3-Oxopalmitoyl-CoA. (S)-3-Hydroxyhexadecanoyl-CoA + NAD+ <=> 3-Oxopalmitoyl-CoA + NADH + H+ (R04737, EC 1.1.1.35). Catalysed by 3-hydroxyacyl-CoA dehydrogenase: DY252_02260, DY252_07795.
- trans-Tetradec-2-enoyl-CoA <=> (S)-3-Hydroxytetradecanoyl-CoA. (S)-3-Hydroxytetradecanoyl-CoA <=> trans-Tetradec-2-enoyl-CoA + H2O (R04740, EC 4.2.1.17). Catalysed by enoyl-CoA hydratase: DY252_00605.
- (S)-3-Hydroxytetradecanoyl-CoA <=> 3-Oxotetradecanoyl-CoA. (S)-3-Hydroxytetradecanoyl-CoA + NAD+ <=> 3-Oxotetradecanoyl-CoA + NADH (R04739, EC 1.1.1.35). Catalysed by 3-hydroxyacyl-CoA dehydrogenase: DY252_02260, DY252_07795.
- 2-trans-Dodecenoyl-CoA <=> (S)-3-Hydroxydodecanoyl-CoA. (S)-3-Hydroxydodecanoyl-CoA <=> 2-trans-Dodecenoyl-CoA + H2O (R04170, EC 4.2.1.17). Catalysed by enoyl-CoA hydratase: DY252_00605.
- (S)-3-Hydroxydodecanoyl-CoA <=> 3-Oxododecanoyl-CoA. (S)-3-Hydroxydodecanoyl-CoA + NAD+ <=> 3-Oxododecanoyl-CoA + NADH + H+ (R04741, EC 1.1.1.35). Catalysed by 3-hydroxyacyl-CoA dehydrogenase: DY252_02260, DY252_07795.
- trans-Dec-2-enoyl-CoA <=> (S)-Hydroxydecanoyl-CoA. (S)-Hydroxydecanoyl-CoA <=> trans-Dec-2-enoyl-CoA + H2O (R04744, EC 4.2.1.17). Catalysed by enoyl-CoA hydratase: DY252_00605.
- (S)-Hydroxydecanoyl-CoA <=> 3-Oxodecanoyl-CoA. (S)-Hydroxydecanoyl-CoA + NAD+ <=> 3-Oxodecanoyl-CoA + NADH + H+ (R04743, EC 1.1.1.35). Catalysed by 3-hydroxyacyl-CoA dehydrogenase: DY252_02260, DY252_07795.
- trans-Oct-2-enoyl-CoA <=> (S)-3-Hydroxyoctanoyl-CoA. (S)-3-Hydroxyoctanoyl-CoA <=> trans-Oct-2-enoyl-CoA + H2O (R04746, EC 4.2.1.17). Catalysed by enoyl-CoA hydratase: DY252_00605.
- (S)-3-Hydroxyoctanoyl-CoA <=> 3-Oxooctanoyl-CoA. (S)-3-Hydroxyoctanoyl-CoA + NAD+ <=> 3-Oxooctanoyl-CoA + NADH + H+ (R04745, EC 1.1.1.35). Catalysed by 3-hydroxyacyl-CoA dehydrogenase: DY252_02260, DY252_07795.
- Hexanoyl-CoA => trans-Hex-2-enoyl-CoA. Hexanoyl-CoA + FAD <=> trans-Hex-2-enoyl-CoA + FADH2 (R04751, EC 1.3.8.1). Catalysed by butyryl-CoA dehydrogenase: DY252_03035.
- trans-Hex-2-enoyl-CoA <=> (S)-Hydroxyhexanoyl-CoA. (S)-Hydroxyhexanoyl-CoA <=> trans-Hex-2-enoyl-CoA + H2O (R04749, EC 4.2.1.17). Catalysed by enoyl-CoA hydratase: DY252_00605.
- (S)-Hydroxyhexanoyl-CoA <=> 3-Oxohexanoyl-CoA. (S)-Hydroxyhexanoyl-CoA + NAD+ <=> 3-Oxohexanoyl-CoA + NADH + H+ (R04748, EC 1.1.1.35). Catalysed by 3-hydroxyacyl-CoA dehydrogenase: DY252_02260, DY252_07795.
- 3-Oxohexanoyl-CoA <=> Butanoyl-CoA + Acetyl-CoA. Acetyl-CoA + Butanoyl-CoA <=> CoA + 3-Oxohexanoyl-CoA (R01177, EC 2.3.1.9). Catalysed by acetyl-CoA C-acetyltransferase: DY252_03015, DY252_05105, DY252_19160.
- Butanoyl-CoA => Crotonoyl-CoA. Butanoyl-CoA + FAD <=> FADH2 + Crotonoyl-CoA (R01175, EC 1.3.8.1). Catalysed by butyryl-CoA dehydrogenase: DY252_03035.
- Crotonoyl-CoA <=> (S)-3-Hydroxybutanoyl-CoA. (S)-3-Hydroxybutanoyl-CoA <=> Crotonoyl-CoA + H2O (R03026, EC 4.2.1.17). Catalysed by enoyl-CoA hydratase: DY252_00605.
- (S)-3-Hydroxybutanoyl-CoA <=> Acetoacetyl-CoA. (S)-3-Hydroxybutanoyl-CoA + NAD+ <=> Acetoacetyl-CoA + NADH + H+ (R01975, EC 1.1.1.35). Catalysed by 3-hydroxyacyl-CoA dehydrogenase: DY252_02260, DY252_07795.
- Acetoacetyl-CoA <=> Acetyl-CoA. 2 Acetyl-CoA <=> CoA + Acetoacetyl-CoA (R00238, EC 2.3.1.9). Catalysed by acetyl-CoA C-acetyltransferase: DY252_03015, DY252_05105, DY252_19160.
- Hexadecanoic acid <=> Palmitoyl-CoA. ATP + Hexadecanoic acid + CoA <=> AMP + Palmitoyl-CoA + Diphosphate (R01280, EC 6.2.1.3). Catalysed by long-chain-fatty-acid---CoA ligase: DY252_02275, DY252_04520, DY252_07320.
- Glutaryl-CoA => Crotonoyl-CoA. Glutaryl-CoA + FAD <=> FADH2 + Crotonoyl-CoA + CO2 (R02487, EC 1.3.8.6). Catalysed by glutaryl-CoA dehydrogenase: DY252_04695.
- Primary alcohol <=> Aldehyde. Primary alcohol + NAD+ <=> Aldehyde + NADH + H+ (R00623, EC 1.1.1.1). Catalysed by S-(hydroxymethyl)glutathione dehydrogenase / alcohol dehydrogenase: DY252_03320; alcohol dehydrogenase, propanol-preferring: DY252_05360, adhP (DY252_14825).
- Aldehyde <=> Fatty acid. Aldehyde + NAD+ + H2O <=> Fatty acid + NADH + H+ (R00631, EC 1.2.1.3). Catalysed by aldehyde dehydrogenase (NAD+): DY252_04420, DY252_12995, DY252_17310.

## Modules complete in this genome
- beta-Oxidation, acyl-CoA synthesis (M00086)
